A KEGG organism pathway
Organism: Dickeya aquatica (Prokaryotes > Bacteria > Enterobacteria > Dickeya)
The steps and any description are KEGG's general ones. This genome's genes are matched to them by orthology.

Reaction sequence 1 (genes listed for only part of it)
(1) Palmitoyl-CoA => trans-Hexadec-2-enoyl-CoA. Palmitoyl-CoA + FAD <=> trans-Hexadec-2-enoyl-CoA + FADH2 (R01279, EC 1.3.8.7, 1.3.99.-). Catalysed by acyl-CoA dehydrogenase: vfmR (DAQ1742_04324), vfmU (DAQ1742_04327); acyl-CoA dehydrogenase: fadE (DAQ1742_03464).
(2) trans-Hexadec-2-enoyl-CoA <=> (S)-3-Hydroxyhexadecanoyl-CoA. (S)-3-Hydroxyhexadecanoyl-CoA <=> trans-Hexadec-2-enoyl-CoA + H2O (R04738, EC 4.2.1.17). Catalysed by 3-hydroxyacyl-CoA dehydrogenase / enoyl-CoA hydratase / 3-hydroxybutyryl-CoA epimerase: fadJ (DAQ1742_01302); 3-hydroxyacyl-CoA dehydrogenase / enoyl-CoA hydratase / 3-hydroxybutyryl-CoA epimerase / enoyl-CoA isomerase: fadB (DAQ1742_00267).
(3) (S)-3-Hydroxyhexadecanoyl-CoA <=> 3-Oxopalmitoyl-CoA. (S)-3-Hydroxyhexadecanoyl-CoA + NAD+ <=> 3-Oxopalmitoyl-CoA + NADH + H+ (R04737, EC 1.1.1.35). Catalysed by 3-hydroxyacyl-CoA dehydrogenase / enoyl-CoA hydratase / 3-hydroxybutyryl-CoA epimerase: fadJ; 3-hydroxyacyl-CoA dehydrogenase / enoyl-CoA hydratase / 3-hydroxybutyryl-CoA epimerase / enoyl-CoA isomerase: fadB.
(4) 3-Oxopalmitoyl-CoA <=> Tetradecanoyl-CoA + Acetyl-CoA. Tetradecanoyl-CoA + Acetyl-CoA <=> CoA + 3-Oxopalmitoyl-CoA (R03991, EC 2.3.1.16). Catalysed by acetyl-CoA acyltransferase: fadA (DAQ1742_00266), fadI (DAQ1742_01301).
(5) Tetradecanoyl-CoA => trans-Tetradec-2-enoyl-CoA. Tetradecanoyl-CoA + FAD <=> trans-Tetradec-2-enoyl-CoA + FADH2 (R03990, EC 1.3.8.7, 1.3.99.-). Catalysed by acyl-CoA dehydrogenase: vfmR, vfmU; acyl-CoA dehydrogenase: fadE.
(6) trans-Tetradec-2-enoyl-CoA <=> (S)-3-Hydroxytetradecanoyl-CoA. (S)-3-Hydroxytetradecanoyl-CoA <=> trans-Tetradec-2-enoyl-CoA + H2O (R04740, EC 4.2.1.17). Catalysed by 3-hydroxyacyl-CoA dehydrogenase / enoyl-CoA hydratase / 3-hydroxybutyryl-CoA epimerase: fadJ; 3-hydroxyacyl-CoA dehydrogenase / enoyl-CoA hydratase / 3-hydroxybutyryl-CoA epimerase / enoyl-CoA isomerase: fadB.
(7) (S)-3-Hydroxytetradecanoyl-CoA <=> 3-Oxotetradecanoyl-CoA. (S)-3-Hydroxytetradecanoyl-CoA + NAD+ <=> 3-Oxotetradecanoyl-CoA + NADH (R04739, EC 1.1.1.35). Catalysed by 3-hydroxyacyl-CoA dehydrogenase / enoyl-CoA hydratase / 3-hydroxybutyryl-CoA epimerase: fadJ; 3-hydroxyacyl-CoA dehydrogenase / enoyl-CoA hydratase / 3-hydroxybutyryl-CoA epimerase / enoyl-CoA isomerase: fadB.
(8) 3-Oxotetradecanoyl-CoA <=> Lauroyl-CoA + Acetyl-CoA. Lauroyl-CoA + Acetyl-CoA <=> CoA + 3-Oxotetradecanoyl-CoA (R03858, EC 2.3.1.16). Catalysed by acetyl-CoA acyltransferase: fadA, fadI.
(9) Lauroyl-CoA => 2-trans-Dodecenoyl-CoA. Lauroyl-CoA + FAD <=> 2-trans-Dodecenoyl-CoA + FADH2 (R03857, EC 1.3.8.7, 1.3.99.-). Catalysed by acyl-CoA dehydrogenase: vfmR, vfmU; acyl-CoA dehydrogenase: fadE.
(10) 2-trans-Dodecenoyl-CoA <=> (S)-3-Hydroxydodecanoyl-CoA. (S)-3-Hydroxydodecanoyl-CoA <=> 2-trans-Dodecenoyl-CoA + H2O (R04170, EC 4.2.1.17). Catalysed by 3-hydroxyacyl-CoA dehydrogenase / enoyl-CoA hydratase / 3-hydroxybutyryl-CoA epimerase: fadJ; 3-hydroxyacyl-CoA dehydrogenase / enoyl-CoA hydratase / 3-hydroxybutyryl-CoA epimerase / enoyl-CoA isomerase: fadB.
(11) (S)-3-Hydroxydodecanoyl-CoA <=> 3-Oxododecanoyl-CoA. (S)-3-Hydroxydodecanoyl-CoA + NAD+ <=> 3-Oxododecanoyl-CoA + NADH + H+ (R04741, EC 1.1.1.35). Catalysed by 3-hydroxyacyl-CoA dehydrogenase / enoyl-CoA hydratase / 3-hydroxybutyryl-CoA epimerase: fadJ; 3-hydroxyacyl-CoA dehydrogenase / enoyl-CoA hydratase / 3-hydroxybutyryl-CoA epimerase / enoyl-CoA isomerase: fadB.
(12) 3-Oxododecanoyl-CoA <=> Decanoyl-CoA + Acetyl-CoA. Decanoyl-CoA + Acetyl-CoA <=> CoA + 3-Oxododecanoyl-CoA (R04742, EC 2.3.1.16). Catalysed by acetyl-CoA acyltransferase: fadA, fadI.
(13) Decanoyl-CoA => trans-Dec-2-enoyl-CoA. Decanoyl-CoA + FAD <=> trans-Dec-2-enoyl-CoA + FADH2 (R04754, EC 1.3.8.7, 1.3.99.-). Catalysed by acyl-CoA dehydrogenase: vfmR, vfmU; acyl-CoA dehydrogenase: fadE.
(14) trans-Dec-2-enoyl-CoA <=> (S)-Hydroxydecanoyl-CoA. (S)-Hydroxydecanoyl-CoA <=> trans-Dec-2-enoyl-CoA + H2O (R04744, EC 4.2.1.17). Catalysed by 3-hydroxyacyl-CoA dehydrogenase / enoyl-CoA hydratase / 3-hydroxybutyryl-CoA epimerase: fadJ; 3-hydroxyacyl-CoA dehydrogenase / enoyl-CoA hydratase / 3-hydroxybutyryl-CoA epimerase / enoyl-CoA isomerase: fadB.
(15) (S)-Hydroxydecanoyl-CoA <=> 3-Oxodecanoyl-CoA. Reaction R04743. No gene is listed for this step.
(16) 3-Oxodecanoyl-CoA <=> Octanoyl-CoA + Acetyl-CoA. Octanoyl-CoA + Acetyl-CoA <=> CoA + 3-Oxodecanoyl-CoA (R03778, EC 2.3.1.16). Catalysed by acetyl-CoA acyltransferase: fadA, fadI.
(17) Octanoyl-CoA => trans-Oct-2-enoyl-CoA. Octanoyl-CoA + FAD <=> trans-Oct-2-enoyl-CoA + FADH2 (R03777, EC 1.3.8.7, 1.3.99.-). Catalysed by acyl-CoA dehydrogenase: vfmR, vfmU; acyl-CoA dehydrogenase: fadE.
(18) trans-Oct-2-enoyl-CoA <=> (S)-3-Hydroxyoctanoyl-CoA. (S)-3-Hydroxyoctanoyl-CoA <=> trans-Oct-2-enoyl-CoA + H2O (R04746, EC 4.2.1.17). Catalysed by 3-hydroxyacyl-CoA dehydrogenase / enoyl-CoA hydratase / 3-hydroxybutyryl-CoA epimerase: fadJ; 3-hydroxyacyl-CoA dehydrogenase / enoyl-CoA hydratase / 3-hydroxybutyryl-CoA epimerase / enoyl-CoA isomerase: fadB.
(19) (S)-3-Hydroxyoctanoyl-CoA <=> 3-Oxooctanoyl-CoA. (S)-3-Hydroxyoctanoyl-CoA + NAD+ <=> 3-Oxooctanoyl-CoA + NADH + H+ (R04745, EC 1.1.1.35). Catalysed by 3-hydroxyacyl-CoA dehydrogenase / enoyl-CoA hydratase / 3-hydroxybutyryl-CoA epimerase: fadJ; 3-hydroxyacyl-CoA dehydrogenase / enoyl-CoA hydratase / 3-hydroxybutyryl-CoA epimerase / enoyl-CoA isomerase: fadB.
(20) 3-Oxooctanoyl-CoA <=> Hexanoyl-CoA + Acetyl-CoA. Hexanoyl-CoA + Acetyl-CoA <=> CoA + 3-Oxooctanoyl-CoA (R04747, EC 2.3.1.16). Catalysed by acetyl-CoA acyltransferase: fadA, fadI.
(21) Hexanoyl-CoA => trans-Hex-2-enoyl-CoA. Hexanoyl-CoA + FAD <=> trans-Hex-2-enoyl-CoA + FADH2 (R04751, EC 1.3.8.7, 1.3.99.-). Catalysed by acyl-CoA dehydrogenase: vfmR, vfmU; acyl-CoA dehydrogenase: fadE.
(22) trans-Hex-2-enoyl-CoA <=> (S)-Hydroxyhexanoyl-CoA. (S)-Hydroxyhexanoyl-CoA <=> trans-Hex-2-enoyl-CoA + H2O (R04749, EC 4.2.1.17). Catalysed by 3-hydroxyacyl-CoA dehydrogenase / enoyl-CoA hydratase / 3-hydroxybutyryl-CoA epimerase: fadJ; 3-hydroxyacyl-CoA dehydrogenase / enoyl-CoA hydratase / 3-hydroxybutyryl-CoA epimerase / enoyl-CoA isomerase: fadB.
(23) (S)-Hydroxyhexanoyl-CoA <=> 3-Oxohexanoyl-CoA. (S)-Hydroxyhexanoyl-CoA + NAD+ <=> 3-Oxohexanoyl-CoA + NADH + H+ (R04748, EC 1.1.1.35). Catalysed by 3-hydroxyacyl-CoA dehydrogenase / enoyl-CoA hydratase / 3-hydroxybutyryl-CoA epimerase: fadJ; 3-hydroxyacyl-CoA dehydrogenase / enoyl-CoA hydratase / 3-hydroxybutyryl-CoA epimerase / enoyl-CoA isomerase: fadB.
(24) 3-Oxohexanoyl-CoA <=> Butanoyl-CoA + Acetyl-CoA. Acetyl-CoA + Butanoyl-CoA <=> CoA + 3-Oxohexanoyl-CoA (R01177, EC 2.3.1.16). Catalysed by acetyl-CoA acyltransferase: fadA, fadI.
(25) Butanoyl-CoA => Crotonoyl-CoA. Butanoyl-CoA + FAD <=> FADH2 + Crotonoyl-CoA (R01175, EC 1.3.8.7, 1.3.99.-). Catalysed by acyl-CoA dehydrogenase: vfmR, vfmU; acyl-CoA dehydrogenase: fadE.
(26) Crotonoyl-CoA <=> (S)-3-Hydroxybutanoyl-CoA. (S)-3-Hydroxybutanoyl-CoA <=> Crotonoyl-CoA + H2O (R03026, EC 4.2.1.17). Catalysed by 3-hydroxyacyl-CoA dehydrogenase / enoyl-CoA hydratase / 3-hydroxybutyryl-CoA epimerase: fadJ; 3-hydroxyacyl-CoA dehydrogenase / enoyl-CoA hydratase / 3-hydroxybutyryl-CoA epimerase / enoyl-CoA isomerase: fadB.
(27) (S)-3-Hydroxybutanoyl-CoA <=> Acetoacetyl-CoA. (S)-3-Hydroxybutanoyl-CoA + NAD+ <=> Acetoacetyl-CoA + NADH + H+ (R01975, EC 1.1.1.35). Catalysed by 3-hydroxyacyl-CoA dehydrogenase / enoyl-CoA hydratase / 3-hydroxybutyryl-CoA epimerase: fadJ; 3-hydroxyacyl-CoA dehydrogenase / enoyl-CoA hydratase / 3-hydroxybutyryl-CoA epimerase / enoyl-CoA isomerase: fadB.
(28) Acetoacetyl-CoA <=> Acetyl-CoA. 2 Acetyl-CoA <=> CoA + Acetoacetyl-CoA (R00238, EC 2.3.1.16). Catalysed by acetyl-CoA acyltransferase: fadA, fadI.

Further reactions
- Hexadecanoic acid <=> Palmitoyl-CoA. ATP + Hexadecanoic acid + CoA <=> AMP + Palmitoyl-CoA + Diphosphate (R01280, EC 6.2.1.3). Catalysed by long-chain-fatty-acid---CoA ligase: DAQ1742_03833, DAQ1742_02437, DAQ1742_04390, DAQ1742_04403, DAQ1742_02886.
- (S)-3-Hydroxybutanoyl-CoA <=> (R)-3-Hydroxybutanoyl-CoA (R03276, EC 5.1.2.3). Catalysed by 3-hydroxyacyl-CoA dehydrogenase / enoyl-CoA hydratase / 3-hydroxybutyryl-CoA epimerase: fadJ; 3-hydroxyacyl-CoA dehydrogenase / enoyl-CoA hydratase / 3-hydroxybutyryl-CoA epimerase / enoyl-CoA isomerase: fadB.
- Acyl-carrier protein + Long-chain fatty acid <=> Long-chain acyl-[acyl-carrier protein]. ATP + Long-chain fatty acid + Acyl-carrier protein <=> AMP + Diphosphate + Long-chain acyl-[acyl-carrier protein] (R01406, EC 6.2.1.20). Catalysed by acyl-[acyl-carrier-protein]-phospholipid O-acyltransferase / long-chain-fatty-acid--[acyl-carrier-protein] ligase: aas (DAQ1742_03630).
- cis,cis-3,6-Dodecadienoyl-CoA <=> trans,cis-Lauro-2,6-dienoyl-CoA (R04756, EC 5.3.3.8). Catalysed by 3-hydroxyacyl-CoA dehydrogenase / enoyl-CoA hydratase / 3-hydroxybutyryl-CoA epimerase / enoyl-CoA isomerase: fadB.
- Primary alcohol <=> Aldehyde. Primary alcohol + NAD+ <=> Aldehyde + NADH + H+ (R00623, EC 1.1.1.1). Catalysed by S-(hydroxymethyl)glutathione dehydrogenase / alcohol dehydrogenase: adhC (DAQ1742_02012); acetaldehyde dehydrogenase / alcohol dehydrogenase: adhE (DAQ1742_02254); alcohol dehydrogenase: yiaY (DAQ1742_02520).

Compounds on the reference map, across all species
CoA; Acetyl-CoA; Aldehyde; Butanoyl-CoA; Palmitoyl-CoA; Fatty acid; Primary alcohol; Acyl-carrier protein; Hexadecanoic acid; Acetoacetyl-CoA; Reduced rubredoxin; Oxidized rubredoxin; Glutarate; Hexadecanal; Glutaryl-CoA; Long-chain fatty acid; 1-Hexadecanol; Crotonoyl-CoA; (S)-3-Hydroxybutanoyl-CoA; Alkane; Lauroyl-CoA; Octanoyl-CoA; Tetradecanoyl-CoA; L-Palmitoylcarnitine; 2-trans-Dodecenoyl-CoA; omega-Hydroxy fatty acid; (R)-3-Hydroxybutanoyl-CoA; alpha-Hydroxy fatty acid; (S)-3-Hydroxyhexadecanoyl-CoA; 3-Oxopalmitoyl-CoA; (S)-3-Hydroxytetradecanoyl-CoA; 3-Oxotetradecanoyl-CoA; (S)-3-Hydroxydodecanoyl-CoA; 3-Oxododecanoyl-CoA; (S)-Hydroxydecanoyl-CoA; 3-Oxodecanoyl-CoA; (S)-3-Hydroxyoctanoyl-CoA; 3-Oxooctanoyl-CoA; (S)-Hydroxyhexanoyl-CoA; 3-Oxohexanoyl-CoA; Hexanoyl-CoA; trans-Hex-2-enoyl-CoA; trans-Hexadec-2-enoyl-CoA; trans-Tetradec-2-enoyl-CoA; Decanoyl-CoA; trans-Dec-2-enoyl-CoA; trans-Oct-2-enoyl-CoA; trans,cis-Lauro-2,6-dienoyl-CoA; cis,cis-3,6-Dodecadienoyl-CoA; Long-chain acyl-[acyl-carrier protein]

The pathway described above: Fatty acid degradation - Dickeya aquatica
KEGG pathway daq00071
Class: Metabolism > Lipid metabolism

Modules complete in this genome
- beta-Oxidation, acyl-CoA synthesis (M00086)
- beta-Oxidation (M00087)

Related pathways
- Citrate cycle (TCA cycle); Fatty acid biosynthesis; Glycerolipid metabolism; Glyoxylate and dicarboxylate metabolism; Butanoate metabolism
